One subsystem of EMBL GEMs Lactobacillus fuchuensis DSM 14340 JCM 11249, a genome-scale metabolic model of Lactobacillus fuchuensis DSM 14340 JCM 11249: 4 reactions.
The model file names no subsystems; reactions are grouped by the subsystem or pathway that their identifiers have in BiGG, VMH, KEGG or MetaCyc, so a group may be only a fragment of its pathway.

- Undecaprenyl phosphate + UDPgalactose => UMP + Undecaprenyl-diphosphate-galactose in the cytosol. Galactosyltransferase LPS O antigen biosynthesis, no gene assigned.
- DTDP-L-rhamnose + Undecaprenyl-diphosphate-galactose => DTDP + H+ + Undecaprenyl-diphosphate-galactose-rhamnose in the cytosol. Rhamnosyl transferase LPS O antigen biosynthesis, no gene assigned.
- GDP-D-mannose + Undecaprenyl-diphosphate-galactose-rhamnose => GDP + H+ + Undecaprenyl-diphosphate-galactose-rhamnose-mannose in the cytosol. Mannosyl transferase LPS O antigen biosynthesis, no gene assigned.
- Undecaprenyl-diphosphate-galactose-rhamnose-mannose + CDP-abequose => CDP + H+ + Undecaprenyl diphosphate galactose-rhamnose-mannose-abequose in the cytosol. Abequosyl transferase LPS O antigen biosynthesis, no gene assigned.

Subsystem: Lipopolysaccharide Biosynthesis / Recycling